Organism: Syphacia muris. Proteins placed by automatic annotation (unreviewed entries).

Other members. Genes: A0A0N5ABF0, A0A158R4J3

Pathway: protein neddylation (protein modification) in Syphacia muris.
